GDP-L-fucose biosynthesis via de novo pathway in Amanita thiersii Skay4041

Class: Nucleotide-sugar biosynthesis. Proteins placed by automatic annotation (unreviewed entries).

Other members. Genes: AMATHDRAFT_75116 (A0A2A9NM17)
